Phenylalanine metabolism - Tauraco erythrolophus (red-crested turaco)
KEGG pathway teo00360
Organism: Tauraco erythrolophus (red-crested turaco) (Eukaryotes > Animals > Birds > other Neoaves)
Derived from the reference map by orthology, which does not show that the pathway is active here.
Class: Metabolism > Amino acid metabolism

Reactions
Phenylpyruvate <=> L-Phenylalanine. L-Phenylalanine + 2-Oxoglutarate <=> Phenylpyruvate + L-Glutamate (R00694, EC 2.6.1.1, 2.6.1.5). Catalysed by tyrosine aminotransferase: TAT (104374159); aspartate aminotransferase, cytoplasmic: GOT1 (104379875); aspartate aminotransferase, mitochondrial: GOT2 (104370410).
Phenylpyruvate => 2-Hydroxyphenylacetate. Phenylpyruvate + Oxygen <=> 2-Hydroxyphenylacetate + CO2 (R01372, EC 1.13.11.27). Catalysed by 4-hydroxyphenylpyruvate dioxygenase: HPD (104380421).
Phenylacetaldehyde <=> Phenylacetic acid. Phenylacetaldehyde + NAD+ + H2O <=> Phenylacetic acid + NADH + H+ (R02536, EC 1.2.1.5). Catalysed by aldehyde dehydrogenase (NAD(P)+): 104382267, 104382268.
Phenylacetaldehyde <=> Phenylacetic acid. Phenylacetaldehyde + NADP+ + H2O <=> Phenylacetic acid + NADPH + H+ (R02537, EC 1.2.1.5). Catalysed by aldehyde dehydrogenase (NAD(P)+): 104382267, 104382268.
Phenylpyruvate <=> 2-Hydroxy-3-phenylpropenoate (R01378, EC 5.3.2.1). Catalysed by phenylpyruvate tautomerase: MIF (104369943).
L-Phenylalanine => Phenylpyruvate. L-Phenylalanine + H2O + Oxygen <=> Phenylpyruvate + Ammonia + Hydrogen peroxide (R00689, EC 1.4.3.2). Catalysed by L-amino-acid oxidase: IL4I1 (104380267).
L-Phenylalanine => Phenethylamine. L-Phenylalanine <=> Phenethylamine + CO2 (R00699, EC 4.1.1.28). Catalysed by aromatic-L-amino-acid/L-tryptophan decarboxylase: DDC (104381490).
Phenethylamine <=> Phenylacetaldehyde. Phenethylamine + Oxygen + H2O <=> Phenylacetaldehyde + Ammonia + Hydrogen peroxide (R02613, EC 1.4.3.21, 1.4.3.4). Catalysed by monoamine oxidase: 104382191, 104382192; primary-amine oxidase: 104381553, 104381554, 104381555.

Compounds on the reference map, across all species
Pyruvate; Acetyl-CoA; Succinate; L-Phenylalanine; L-Tyrosine; Acetaldehyde; Succinyl-CoA; Fumarate; Phenylpyruvate; trans-Cinnamate; Benzoyl-CoA; Phenylacetyl-CoA; 2-Hydroxy-2,4-pentadienoate; Phenylacetaldehyde; 4-Hydroxyphenylacetate; 3-(2-Hydroxyphenyl)propanoate; trans-2-Hydroxycinnamate; alpha-Oxo-benzeneacetic acid; 3-Oxoadipyl-CoA; D-Phenylalanine; 2-Phenylacetamide; 2-Hydroxy-3-phenylpropenoate; N-Acetyl-L-phenylalanine; 4-Hydroxy-2-oxopentanoate; 3-(2,3-Dihydroxyphenyl)propanoate; Phenylacetylglutamine; 2-Hydroxy-6-oxonona-2,4-diene-1,9-dioate; Phenethylamine; 3-Hydroxyphenylacetate; Phenylacetylglycine; Phenyllactate; Phenylpropanoate; 2-Hydroxyphenylacetate; Phenylethyl alcohol; 2,6-Dihydroxyphenylacetate; Phenylacetic acid; 3-(3-Hydroxyphenyl)propanoic acid; cis-3-(Carboxy-ethyl)-3,5-cyclo-hexadiene-1,2-diol; trans-3-Hydroxycinnamate; cis-3-(3-Carboxyethenyl)-3,5-cyclohexadiene-1,2-diol; trans-2,3-Dihydroxycinnamate; 2-Hydroxy-6-ketononatrienedioate; 5-Carboxy-2-pentenoyl-CoA; (3S)-3-Hydroxyadipyl-CoA; Phenylglyoxylyl-CoA; 3-Oxo-5,6-dehydrosuberyl-CoA; 3-Oxo-5,6-dehydrosuberyl-CoA semialdehyde; 2-Oxepin-2(3H)-ylideneacetyl-CoA; 2-(1,2-Epoxy-1,2-dihydrophenyl)acetyl-CoA

Related pathways
Glycolysis / Gluconeogenesis; Citrate cycle (TCA cycle); Tyrosine metabolism; Phenylalanine, tyrosine and tryptophan biosynthesis
